A KEGG organism pathway
Organism: Escherichia ruysiae (Prokaryotes > Bacteria > Enterobacteria > Escherichia)
The steps and any description are KEGG's general ones. This genome's genes are matched to them by orthology.

## Reactions
- L-Glutamate => L-Glutamyl 5-phosphate. ATP + L-Glutamate <=> ADP + L-Glutamyl 5-phosphate (R00239, EC 2.7.2.11). Catalysed by glutamate 5-kinase: proB (OSH18_08290).
- L-Glutamyl 5-phosphate => L-Glutamate 5-semialdehyde. L-Glutamate 5-semialdehyde + Orthophosphate + NADP+ <=> L-Glutamyl 5-phosphate + NADPH + H+ (R03313, EC 1.2.1.41). Catalysed by glutamate-5-semialdehyde dehydrogenase: proA (OSH18_08285).

This pathway is Carbapenem biosynthesis - Escherichia ruysiae.
KEGG pathway eruy00332
Class: Metabolism > Biosynthesis of other secondary metabolites
